XMP biosynthesis via de novo pathway in Actinidia rufa

Class: Purine metabolism. Proteins placed by automatic annotation (unreviewed entries).

Sub-pathway: XMP from IMP
Step 1 of 1: IMP dehydrogenase (EC 1.1.1.205). Genes: Acr_17g0013800 (A0A7J0G4T8)
  IMP + NAD(+) + H2O = XMP + NADH + H(+) [RHEA:11708]
